2-oxosuberate biosynthesis in Methanocella paludicola SANAE

Class: Organic acid metabolism. Proteins placed by automatic annotation (unreviewed entries).

Member: methanogen homoaconitase (EC 4.2.1.114). Genes: hacB (MCP_1962, D1Z012)
  (2R)-homocitrate = (2R,3S)-homoisocitrate [RHEA:32303]
